Organism: Rattus norvegicus (translated from human by orthology)

Regulation collected from pathway and interaction resources:
- A0A0G2JSI8 regulates transcription of [this gene product] [HTRIdb; PMID 20610535]
- Foxp3 regulates transcription of [this gene product] [HTRIdb; PMID 20554955]
- Binding partners, no direction known: A0A8I5Y1A4 [HPRD, SPIKE; PMID 9760250, 16713569]; A6J690 [HPRD, SPIKE; PMID 16713569]; Cycs [HPRD, SPIKE; PMID 9760250, 16713569]; Cycsl2 [HPRD, SPIKE; PMID 9760250, 16713569]

Target: Cyb5r1
Identifier: G3V9S0